A KEGG organism pathway
Organism: Tupaia chinensis (Chinese tree shrew) (Eukaryotes > Animals > Mammals > Scandentia)
Derived from the reference map by orthology, which does not show that the pathway is active here.

Interactions and regulation (reference wiring, genes placed by orthology):
- Key: -> activation, -| inhibition, => induced expression, =| repressed expression, --- binding, -+- dissociation, ..> indirect effect, -/- lost interaction, ... state change.
- TNF -> TNFRSF1A
- TNFRSF1A -> NFKB1/RELA (indirect effect)
- NFKB1/RELA => IL6 group (IL6, 102490996 [IL6], 106733357 [IL6], 106733358 [IL6], 106733575 [IL6], 106733746 [IL6], 106734037 [IL6], 106734038 [IL6], 106734039 [IL6])
- IL6 group -> IL6R
- IL6R => SOCS3 (indirect effect)
- SOCS3 -| IRS1
- IRS1 -> PIK3CA group (PIK3CA, PIK3CD, PIK3CB, PIK3R2, PIK3R3, PIK3R1, 106736453 [PIK3CA_B_D])
- PIK3CA group -> AKT2/AKT3/AKT1 (indirect effect)
- AKT2/AKT3/AKT1 -| GSK3A/GSK3B (phosphorylation)
- INS -> INSR
- INSR -> IRS1
- LEP -> LEPR
- LEPR -> PRKAA2 group (PRKAA2, PRKAA1, PRKAB1, PRKAB2, PRKAG3, PRKAG1, PRKAG2) (indirect effect)
- D-Glucose -> MLXIP group (MLXIP, MLXIPL, 102482706 [MLX], 102494661 [MLX])
- MLXIP group => PKLR
- NR1H3 --- RXRA
- the complex of NR1H3 + RXRA => SREBF1
- ADIPOQ -> ADIPOR2/ADIPOR1
- ADIPOQ -> PPARA (indirect effect)
- ADIPOR2/ADIPOR1 -> PRKAA2 group (indirect effect)
- PPARA --- RXRA
- Fatty acid -> PPARA; CDC42; RAC1; TNF; ERN1; EIF2AK3 (indirect effect)
- Fatty acid -> FASLG
- TNF -> MAPK8/MAPK10/MAPK9 (indirect effect)
- MAPK8/MAPK10/MAPK9 -> ITCH (phosphorylation)
- ITCH -> CASP8 (indirect effect)
- CASP8 -> BID
- BID -> 102468854 [CYC] group (102468854 [CYC], 102479545 [CYC], 102492983 [CYC], 102496191 [CYC], 102503296 [CYC], 102503343 [CYC], 106733204 [CYC], 106734104 [CYC], 106734874 [CYC], 106735223 [CYC], 106735631 [CYC], 106735729 [CYC], 106735920 [CYC]) (indirect effect)
- 102468854 [CYC] group -> CASP3/102487119 [CASP3]; CASP7 (indirect effect)
- RAC1 -> MAP3K11
- MAP3K11 -> MAPK8/MAPK10/MAPK9 (indirect effect)
- MAPK8/MAPK10/MAPK9 -> FOS/JUN
- CDC42 -> MAP3K11
- EIF2AK3 phosphorylates EIF2S1
- EIF2S1 -> ATF4
- ATF4 -> DDIT3
- DDIT3 -> BCL2L11
- BCL2L11 -> BAX
- ERN1 -> C8G; XBP1
- C8G -> MAP3K5; IKBKB
- MAP3K5 -> MAPK8/MAPK10/MAPK9
- IKBKB -> NFKB1/RELA
- NFKB1/RELA => IL1A/IL1B; TNF
- FASLG -> FAS
- FAS -> CASP8 (indirect effect)

Genes:
- NDUFA2 (102467657): NADH:ubiquinone oxidoreductase subunit A2 [K03946]
- NDUFV3 (102467780): NADH:ubiquinone oxidoreductase subunit V3 [K03944]
- IKBKB (102467954): inhibitor of nuclear factor kappa B kinase subunit beta [K07209; EC 2.7.11.10]
- NDUFV1 (102468350): NADH:ubiquinone oxidoreductase core subunit V1 [K03942; EC 7.1.1.2]
- 102468488: NADH dehydrogenase [ubiquinone] flavoprotein 2, mitochondrial-like [K03943; EC 7.1.1.2]
- NDUFV2 (102468578): NADH:ubiquinone oxidoreductase core subunit V2 [K03943; EC 7.1.1.2]
- EIF2AK3 (102468736): eukaryotic translation initiation factor 2 alpha kinase 3 [K08860; EC 2.7.11.1]
- NDUFA13 (102468838): NADH:ubiquinone oxidoreductase subunit A13 [K11353]
- ADIPOR2 (102468839): adiponectin receptor 2 [K07297]
- 102468854: cytochrome c [K08738]
- COX4I1 (102468896): cytochrome c oxidase subunit 4 [K02263]
- INSR (102469167): insulin receptor [K04527; EC 2.7.10.1]
- COXFA4L2 (102469196): NDUFA4, mitochondrial complex associated like 2 [K03948]
- 102469347: NADH dehydrogenase [ubiquinone] flavoprotein 2, mitochondrial-like [K03943; EC 7.1.1.2]
- LEP (102469400): leptin [K05424]
- PIK3R2 (102469401): phosphoinositide-3-kinase regulatory subunit 2 [K02649]
- NDUFC1 (102469657): NADH:ubiquinone oxidoreductase subunit C1 [K03967]
- 102470061: cytochrome c oxidase subunit 6b [K02267]
- RXRA (102470277): retinoid X receptor alpha [K08524]
- NDUFS6 (102470323): NADH:ubiquinone oxidoreductase subunit S6 [K03939]
- NDUFS1 (102470342): NADH:ubiquinone oxidoreductase core subunit S1 [K03934; EC 7.1.1.2]
- EIF2S1 (102470650): eukaryotic translation initiation factor 2 subunit alpha [K03237]
- COX7A2L (102470904): cytochrome c oxidase subunit 7a [K02270]
- NR1H3 (102470906): nuclear receptor subfamily 1 group H member 3 [K08536]
- CASP7 (102470949): caspase 7 [K04397; EC 3.4.22.60]
- 102471301: cytochrome c oxidase subunit 6b [K02267]
- CXCL8 (102471344): C-X-C motif chemokine ligand 8 [K10030]
- PRKAB1 (102471560): protein kinase AMP-activated non-catalytic subunit beta 1 [K07199]
- BAX (102471776): BCL2 associated X, apoptosis regulator [K02159]
- PRKAG3 (102471857): protein kinase AMP-activated non-catalytic subunit gamma 3 [K07200]
- UQCRFS1 (102472121): cytochrome b-c1 complex subunit Rieske, mitochondrial [K00411; EC 7.1.1.8]
- AKT2 (102472172): AKT serine/threonine kinase 2 [K04456; EC 2.7.11.1]
- ADIPOR1 (102472197): adiponectin receptor 1 [K07297]
- MAPK8 (102472233): mitogen-activated protein kinase 8 [K04440; EC 2.7.11.24]
- NDUFB1 (102472441): NADH:ubiquinone oxidoreductase subunit B1 [K03957]
- COX5B (102472545): cytochrome c oxidase subunit 5b [K02265]
- NDUFA10 (102472852): NADH:ubiquinone oxidoreductase subunit A10 [K03954]
- CASP3 (102472926): caspase 3 [K02187; EC 3.4.22.56]
- NDUFS4 (102473387): NADH:ubiquinone oxidoreductase subunit S4 [K03937]
- MLXIP (102473390): MLX interacting protein [K09113]
- 102473533: cytochrome c oxidase subunit 6b [K02267]
- 102473676: cytochrome c oxidase subunit 6c [K02268]
- 102473692: cytochrome c oxidase subunit 6b [K02267]
- 102473868: NADH dehydrogenase (ubiquinone) 1 alpha subcomplex subunit 1 [K03945]
- NDUFB11 (102473907): NADH:ubiquinone oxidoreductase subunit B11 [K11351]
- C8G (102473925): TNF receptor-associated factor 2 [K03173; EC 2.3.2.27]
- 102474121: cytochrome c oxidase subunit 6c [K02268]
- NDUFB6 (102474170): NADH:ubiquinone oxidoreductase subunit B6 [K03962]
- 102474234: NADH dehydrogenase (ubiquinone) Fe-S protein 4 [K03937]
- AKT3 (102474297): AKT serine/threonine kinase 3 [K04456; EC 2.7.11.1]
- LEPR (102474634): leptin receptor [K05062]
- IL1B (102475138): interleukin 1 beta [K04519]
- IL1A (102475560): interleukin 1 alpha [K04383]
- MAPK10 (102475730): mitogen-activated protein kinase 10 [K04440; EC 2.7.11.24]
- 102475894: cytochrome c oxidase subunit 7b [K02271]
- GSK3B (102476038): glycogen synthase kinase 3 beta [K03083; EC 2.7.11.26]
- NDUFA9 (102476105): NADH:ubiquinone oxidoreductase subunit A9 [K03953]
- 102476254: ubiquinol-cytochrome c reductase subunit 7 [K00417]
- GSK3A (102476261): glycogen synthase kinase 3 alpha [K08822; EC 2.7.11.26]
- FAS (102476587): Fas cell surface death receptor [K04390]
- NDUFB2 (102476975): NADH:ubiquinone oxidoreductase subunit B2 [K03958]
- PRKAB2 (102477154): protein kinase AMP-activated non-catalytic subunit beta 2 [K07199]
- 102477164: cytochrome c oxidase subunit 6c [K02268]
- NDUFB9 (102477686): NADH:ubiquinone oxidoreductase subunit B9 [K03965]
- BID (102477797): BH3 interacting domain death agonist [K04726]
- ATF4 (102478154): activating transcription factor 4 [K04374]
- 102478775: ubiquinol-cytochrome c reductase subunit 6 [K00416]
- RAC1 (102479102): ras-related C3 botulinum toxin substrate 1 (rho family, small GTP binding protein Rac1) [K04392]
- 102479545: cytochrome c [K08738]
- 102480188: succinate dehydrogenase (ubiquinone) membrane anchor subunit [K00237]
- 102480389: cytochrome c oxidase subunit 6c [K02268]
- NDUFS5 (102480480): NADH:ubiquinone oxidoreductase subunit S5 [K03938]
- SDHB (102480936): succinate dehydrogenase complex iron sulfur subunit B [K00235; EC 1.3.5.1]
- INS (102481191): insulin [K04526]
- MAPK13 (102481241): mitogen-activated protein kinase 13 [K04441; EC 2.7.11.24]
- 102481250: cytochrome c oxidase subunit 6c [K02268]
- NDUFS3 (102481876): NADH:ubiquinone oxidoreductase core subunit S3 [K03936; EC 7.1.1.2]
- COX6A2 (102482351): cytochrome c oxidase subunit 6a [K02266]
- 102482706: max-like protein X [K09113]
- COX6B1 (102483128): cytochrome c oxidase subunit 6b [K02267]
- PIK3CA (102483329): phosphatidylinositol 4,5-bisphosphate 3-kinase catalytic subunit alpha isoform [K00922; EC 2.7.1.153]
- 102483892: cytochrome c oxidase subunit 6c [K02268]
- SREBF1 (102484139): sterol regulatory element binding transcription factor 1 [K07197]
- PIK3R3 (102484444): phosphoinositide-3-kinase regulatory subunit 3 [K02649]
- PIK3R1 (102484500): phosphoinositide-3-kinase regulatory subunit 1 [K02649]
- NDUFB5 (102485276): NADH:ubiquinone oxidoreductase subunit B5 [K03961]
- NDUFB10 (102485695): NADH:ubiquinone oxidoreductase subunit B10 [K03966]
- NDUFA5 (102485724): NADH:ubiquinone oxidoreductase subunit A5 [K03949]
- NDUFS7 (102485798): NADH:ubiquinone oxidoreductase core subunit S7 [K03940; EC 7.1.1.2]
- 102485962: cytochrome c oxidase subunit 6b [K02267]
- COX4I2 (102486208): cytochrome c oxidase subunit 4 [K02263]
- 102486489: cytochrome c oxidase subunit 6b [K02267]
- SOCS3 (102486692): suppressor of cytokine signaling 3 [K04696]
- 102487119: caspase-3-like [K02187; EC 3.4.22.56]
- UQCRH (102487394): ubiquinol-cytochrome c reductase subunit 6 [K00416]
- NFKB1 (102487413): nuclear factor kappa B subunit 1 [K02580]
- MAPK11 (102487603): mitogen-activated protein kinase 11 [K04441; EC 2.7.11.24]
- NDUFB8 (102488307): NADH:ubiquinone oxidoreductase subunit B8 [K03964]
- CDC42 (102488344): cell division cycle 42 [K04393]
- PKLR (102488414): pyruvate kinase, liver and RBC [K12406; EC 2.7.1.40]
- TGFB1 (102488524): transforming growth factor beta 1 [K13375]
- MLXIPL (102488848): MLX interacting protein like [K09113]
- NDUFA3 (102489027): NADH:ubiquinone oxidoreductase subunit A3 [K03947]
- NDUFA12 (102489119): NADH:ubiquinone oxidoreductase subunit A12 [K11352]
- NDUFC2 (102489181): NADH:ubiquinone oxidoreductase subunit C2 [K03968]
- 102489675: NADH dehydrogenase (ubiquinone) 1 alpha subcomplex subunit 5 [K03949]
- COX8A (102489755): cytochrome c oxidase subunit 8 [K02273]
- MAP3K11 (102490022): mitogen-activated protein kinase kinase kinase 11 [K04419; EC 2.7.11.25]
- RELA (102490451): RELA proto-oncogene, NF-kB subunit [K04735]
- ITCH (102490973): itchy E3 ubiquitin protein ligase [K05632; EC 2.3.2.26]
- 102490996: interleukin 6 [K05405]
- PRKAA2 (102491119): protein kinase AMP-activated catalytic subunit alpha 2 [K07198; EC 2.7.11.31]
- CYC1 (102491121): ubiquinol-cytochrome c reductase cytochrome c1 subunit [K00413]
- FOS (102491199): Fos proto-oncogene, AP-1 transcription factor subunit [K04379]
- NDUFA6 (102491292): NADH:ubiquinone oxidoreductase subunit A6 [K03950]
- NDUFA1 (102491460): NADH:ubiquinone oxidoreductase subunit A1 [K03945]
- UQCRQ (102491724): ubiquinol-cytochrome c reductase subunit 8 [K00418]
- COX7C (102491733): cytochrome c oxidase subunit 7c [K02272]
- ERN1 (102491971): endoplasmic reticulum to nucleus signaling 1 [K08852; EC 2.7.11.1, 3.1.26.-]
- AKT1 (102492771): AKT serine/threonine kinase 1 [K04456; EC 2.7.11.1]
- 102492983: cytochrome c [K08738]
- IL6R (102492996): interleukin 6 receptor [K05055]
- NDUFB3 (102493668): NADH:ubiquinone oxidoreductase subunit B3 [K03959]
- TNFRSF1A (102493692): TNF receptor superfamily member 1A [K03158]
- 102493822: cytochrome c oxidase subunit 7c [K02272]
- 102494661: max-like protein X [K09113]
- PPARG (102495121): peroxisome proliferator activated receptor gamma [K08530]
- 102495148: ubiquinol-cytochrome c reductase subunit 9 [K00419]
- COX6C (102495237): cytochrome c oxidase subunit 6c [K02268]
- MAP3K5 (102495244): mitogen-activated protein kinase kinase kinase 5 [K04426; EC 2.7.11.25]
- 102495328: cytochrome c oxidase subunit 6c [K02268]
- 102495433: cytochrome c oxidase subunit 5a [K02264]
- 102495692: NADH dehydrogenase (ubiquinone) 1 alpha subcomplex subunit 4 [K03948]
- MAPK14 (102495693): mitogen-activated protein kinase 14 [K04441; EC 2.7.11.24]
- COX7A2 (102496006): cytochrome c oxidase subunit 7a [K02270]
- IL6 (102496137): interleukin-6 [K05405]
- 102496191: cytochrome c [K08738]
- NDUFA7 (102496337): NADH:ubiquinone oxidoreductase subunit A7 [K03951]
- IRS1 (102496620): insulin receptor substrate 1 [K16172]
- CYP2E1 (102496668): cytochrome P450 family 2 subfamily E1 [K07415; EC 1.14.14.-]
- NDUFA11 (102496735): NADH:ubiquinone oxidoreductase subunit A11 [K03956]
- JUN (102496870): Jun proto-oncogene, AP-1 transcription factor subunit [K04448]
- 102496921: cytochrome c oxidase subunit 6b [K02267]
- MAPK9 (102497095): mitogen-activated protein kinase 9 [K04440; EC 2.7.11.24]
- NDUFAB1 (102497376): NADH:ubiquinone oxidoreductase subunit AB1 [K03955]
- 102497601: NADH dehydrogenase (ubiquinone) 1 alpha subcomplex subunit 4 [K03948]
- UQCRB (102497898): ubiquinol-cytochrome c reductase subunit 7 [K00417]
- UQCR11 (102497900): ubiquinol-cytochrome c reductase subunit 10 [K00420]
- NDUFB4 (102497913): NADH:ubiquinone oxidoreductase subunit B4 [K03960]
- TNF (102497973): tumor necrosis factor [K03156]
- COX7B (102498058): cytochrome c oxidase subunit 7b [K02271]
- PPARA (102498195): peroxisome proliferator activated receptor alpha [K07294]
- CASP8 (102498355): caspase 8 [K04398; EC 3.4.22.61]
- PRKAG1 (102498498): protein kinase AMP-activated non-catalytic subunit gamma 1 [K07200]
- COX6A1 (102499038): cytochrome c oxidase subunit 6a [K02266]
- 102499602: cytochrome c oxidase subunit 4 [K02263]
- 102499736: cytochrome c oxidase subunit 6c [K02268]
- NDUFB7 (102499839): NADH:ubiquinone oxidoreductase subunit B7 [K03963]
- COX6B2 (102499878): cytochrome c oxidase subunit 6b [K02267]
- ADIPOQ (102500065): adiponectin, C1Q and collagen domain containing [K07296]
- 102500068: NADH dehydrogenase (ubiquinone) 1 alpha subcomplex subunit 1 [K03945]
- 102500176: cytochrome c oxidase subunit 6c [K02268]
- DDIT3 (102500216): DNA damage inducible transcript 3 [K04452]
- BCL2L11 (102500485): BCL2 like 11 [K16341]
- PIK3CD (102500530): phosphatidylinositol-4,5-bisphosphate 3-kinase catalytic subunit delta [K00922; EC 2.7.1.153]
- 102500765: NADH dehydrogenase (ubiquinone) 1 alpha subcomplex subunit 4 [K03948]
- 102500778: NADH dehydrogenase (ubiquinone) 1 alpha subcomplex subunit 1 [K03945]
- NDUFA8 (102501108): NADH:ubiquinone oxidoreductase subunit A8 [K03952]
- NDUFS8 (102501292): NADH:ubiquinone oxidoreductase core subunit S8 [K03941; EC 7.1.1.2]
- UQCRC2 (102501413): cytochrome b-c1 complex subunit 2, mitochondrial [K00415]
- UQCRC1 (102501709): cytochrome b-c1 complex subunit 1, mitochondrial [K00414]
- MAPK12 (102501733): mitogen-activated protein kinase 12 [K04441; EC 2.7.11.24]
- 102501939: cytochrome c oxidase subunit 8 [K02273]
- COX7A1 (102502142): cytochrome c oxidase subunit 7a [K02270]
- PIK3CB (102502163): phosphatidylinositol-4,5-bisphosphate 3-kinase catalytic subunit beta [K00922; EC 2.7.1.153]
- SDHC (102502200): succinate dehydrogenase complex subunit C [K00236]
- XBP1 (102502358): X-box binding protein 1 [K09027]
- 102502668: cytochrome c oxidase subunit 6c [K02268]
- SDHA (102502720): succinate dehydrogenase complex flavoprotein subunit A [K00234; EC 1.3.5.1]
- NDUFS2 (102502777): NADH:ubiquinone oxidoreductase core subunit S2 [K03935; EC 7.1.1.2]
- FASLG (102502878): Fas ligand [K04389]
- 102502899: NADH dehydrogenase (ubiquinone) 1 alpha subcomplex subunit 1 [K03945]
- PRKAG2 (102502947): 5'-AMP-activated protein kinase subunit gamma-2 [K07200]
- 102503296: cytochrome c [K08738]
- 102503343: cytochrome c [K08738]
- 106733204: cytochrome c [K08738]
- 106733330: cytochrome c oxidase subunit 5a [K02264]
- 106733357: interleukin 6 [K05405]
- 106733358: interleukin 6 [K05405]
- 106733410: NADH dehydrogenase (ubiquinone) 1 alpha subcomplex subunit 1 [K03945]
- 106733575: interleukin 6 [K05405]
- 106733746: interleukin 6 [K05405]
- 106734037: interleukin 6 [K05405]
- 106734038: interleukin 6 [K05405]
- 106734039: interleukin 6 [K05405]
- 106734104: cytochrome c [K08738]
- 106734874: cytochrome c [K08738]
- 106735223: cytochrome c [K08738]
- 106735631: cytochrome c [K08738]
- 106735671: cytochrome c oxidase subunit 7c [K02272]
- PRKAA1 (106735707): protein kinase AMP-activated catalytic subunit alpha 1 [K07198; EC 2.7.11.31]
- 106735729: cytochrome c [K08738]
- 106735920: cytochrome c [K08738]
- 106736453: phosphatidylinositol 4,5-bisphosphate 3-kinase catalytic subunit alpha isoform-like [K00922; EC 2.7.1.153]

Compounds on the reference map, across all species:
D-Glucose; Fatty acid

Name of this pathway: Non-alcoholic fatty liver disease - Tupaia chinensis (Chinese tree shrew)
KEGG pathway tup04932
Class: Human Diseases > Endocrine and metabolic disease

Non-alcoholic fatty liver disease (NAFLD) represents a spectrum ranging from simple steatosis to more severe steatohepatitis with hepatic inflammation and fibrosis, known as nonalcoholic steatohepatitis (NASH). NASH may further lead to cirrhosis and hepatocellular carcinoma (HCC). This map shows a stage-dependent progression of NAFLD. In the first stage of NAFLD, excess lipid accumulation has been demonstrated. The main cause is the induction of insulin resistance, which leads to a defect in insulin suppression of free fatty acids (FAAs) disposal. In addition, two transcription factors, SREBP-1c and PPAR-alpha, activate key enzymes of lipogenesis and increase the synthesis of FAAs in liver. In the second stage, as a consequence of the progression to NASH, the production of reactive oxygen species (ROS) is enhanced due to oxidation stress through mitochondrial beta-oxidation of fatty acids and endoplamic reticulum (ER) stress, leading to lipid peroxidation. The lipid peroxidation can further cause the production of cytokines (Fas ligand, TNF-alpha, IL-8 and TGF), promoting cell death, inflammation and fibrosis. The activation of JNK, which is induced by ER stress, TNF-alpha and FAAs, is also associated with NAFLD progression. Increased JNK promotes cytokine production and initiation of HCC.

Diseases:
- Non-alcoholic fatty liver disease (H01333)

Related pathways:
- Fatty acid biosynthesis; Oxidative phosphorylation; PPAR signaling pathway; Protein processing in endoplasmic reticulum; PI3K-Akt signaling pathway; Apoptosis; TNF signaling pathway; Adipocytokine signaling pathway; Type II diabetes mellitus
